A KEGG organism pathway
Organism: Molothrus ater (brown-headed cowbird) (Eukaryotes > Animals > Birds > Passeriformes)
Genes are placed on KEGG's reference pathway by orthology. The organism may not use every step.
Only part of this genome's gene assignments is listed here.

Reaction sequence 1:
(1) L-Lysine => N6-(L-1,3-Dicarboxypropyl)-L-lysine. N6-(L-1,3-Dicarboxypropyl)-L-lysine + NADP+ + H2O <=> L-Lysine + 2-Oxoglutarate + NADPH + H+ (R00716, EC 1.5.1.8). Catalysed by alpha-aminoadipic semialdehyde synthase: AASS (118697882).
(2) N6-(L-1,3-Dicarboxypropyl)-L-lysine <=> L-2-Aminoadipate 6-semialdehyde. N6-(L-1,3-Dicarboxypropyl)-L-lysine + NAD+ + H2O <=> L-Glutamate + L-2-Aminoadipate 6-semialdehyde + NADH + H+ (R02313, EC 1.5.1.9). Catalysed by alpha-aminoadipic semialdehyde synthase: AASS.
(3) L-2-Aminoadipate 6-semialdehyde => L-2-Aminoadipate. L-2-Aminoadipate 6-semialdehyde + NAD+ + H2O <=> L-2-Aminoadipate + NADH + H+ (R03102, EC 1.2.1.31). Catalysed by aldehyde dehydrogenase family 7 member A1: ALDH7A1 (118699502). Alternatively: L-2-Aminoadipate 6-semialdehyde + NADP+ + H2O <=> L-2-Aminoadipate + NADPH + H+ (R03103, EC 1.2.1.31). Catalysed by aldehyde dehydrogenase family 7 member A1: ALDH7A1.
(4) L-2-Aminoadipate <=> 2-Oxoadipate. L-2-Aminoadipate + 2-Oxoglutarate <=> 2-Oxoadipate + L-Glutamate (R01939, EC 2.6.1.39). Catalysed by kynurenine/2-aminoadipate aminotransferase: AADAT (118686633).
(5) 2-Oxoadipate + Enzyme N6-(lipoyl)lysine => [Dihydrolipoyllysine-residue succinyltransferase] S-glutaryldihydrolipoyllysine. 2-Oxoadipate + Enzyme N6-(lipoyl)lysine <=> [Dihydrolipoyllysine-residue succinyltransferase] S-glutaryldihydrolipoyllysine + CO2 (R01940, EC 1.2.4.-). Catalysed by 2-oxoadipate dehydrogenase E1 component: DHTKD1 (118698267). Alternatively: 2-Oxoadipate + Thiamin diphosphate <=> 4-Carboxy-1-hydroxybutyryl-ThPP + CO2 (R13166, EC 1.2.4.-). Catalysed by 2-oxoadipate dehydrogenase E1 component: DHTKD1. Then: 4-Carboxy-1-hydroxybutyryl-ThPP + Enzyme N6-(lipoyl)lysine <=> [Dihydrolipoyllysine-residue succinyltransferase] S-glutaryldihydrolipoyllysine + Thiamin diphosphate (R13167, EC 1.2.4.-). Catalysed by 2-oxoadipate dehydrogenase E1 component: DHTKD1.
(6) [Dihydrolipoyllysine-residue succinyltransferase] S-glutaryldihydrolipoyllysine => Glutaryl-CoA. Glutaryl-CoA + Enzyme N6-(dihydrolipoyl)lysine <=> CoA + [Dihydrolipoyllysine-residue succinyltransferase] S-glutaryldihydrolipoyllysine (R02571, EC 2.3.1.61). Catalysed by 2-oxoglutarate dehydrogenase E2 component (dihydrolipoamide succinyltransferase): DLST (118686974).
  Alternative to steps 5-6: 2-Oxoadipate => Glutaryl-CoA. 2-Oxoadipate + CoA + NAD+ <=> Glutaryl-CoA + CO2 + NADH + H+ (R01933, EC 1.2.1.-). Catalysed by dihydrolipoyl dehydrogenase: DLD (118697857); 2-oxoglutarate dehydrogenase E2 component (dihydrolipoamide succinyltransferase): DLST; 2-oxoadipate dehydrogenase E1 component: DHTKD1.
(7) New starting compound: Enzyme N6-(dihydrolipoyl)lysine => Enzyme N6-(lipoyl)lysine. Enzyme N6-(dihydrolipoyl)lysine + NAD+ <=> Enzyme N6-(lipoyl)lysine + NADH + H+ (R07618, EC 1.8.1.4). Catalysed by dihydrolipoyl dehydrogenase: DLD.
(8) From the product of step 6: Glutaryl-CoA => Crotonoyl-CoA. Glutaryl-CoA + Electron-transferring flavoprotein <=> Crotonoyl-CoA + Reduced electron-transferring flavoprotein + CO2 (R02488, EC 1.3.8.6). Catalysed by glutaryl-CoA dehydrogenase: GCDH (118697453).
(9) Crotonoyl-CoA => (S)-3-Hydroxybutanoyl-CoA. (S)-3-Hydroxybutanoyl-CoA <=> Crotonoyl-CoA + H2O (R03026, EC 4.2.1.17). Catalysed by enoyl-CoA hydratase: ECHS1 (118688565); enoyl-CoA hydratase / 3-hydroxyacyl-CoA dehydrogenase / 3,2-trans-enoyl-CoA isomerase: EHHADH (118690388); enoyl-CoA hydratase / long-chain 3-hydroxyacyl-CoA dehydrogenase: HADHA (118700645).
(10) (S)-3-Hydroxybutanoyl-CoA <=> Acetoacetyl-CoA. (S)-3-Hydroxybutanoyl-CoA + NAD+ <=> Acetoacetyl-CoA + NADH + H+ (R01975, EC 1.1.1.35). Catalysed by 3-hydroxyacyl-CoA dehydrogenase: HADH (118686371); enoyl-CoA hydratase / 3-hydroxyacyl-CoA dehydrogenase / 3,2-trans-enoyl-CoA isomerase: EHHADH.

Further reactions:
  Acetoacetyl-CoA => Acetyl-CoA. 2 Acetyl-CoA <=> CoA + Acetoacetyl-CoA (R00238, EC 2.3.1.9). Catalysed by acetyl-CoA C-acetyltransferase: ACAT2 (118684660), ACAT1 (118689259).
  L-Pipecolate => (S)-2,3,4,5-Tetrahydropyridine-2-carboxylate. L-Pipecolate + Oxygen <=> (S)-2,3,4,5-Tetrahydropyridine-2-carboxylate + Hydrogen peroxide (R02204, EC 1.5.3.7). Catalysed by sarcosine oxidase / L-pipecolate oxidase: PIPOX (118694152).
  Protein lysine => Procollagen 5-hydroxy-L-lysine. Protein lysine + 2-Oxoglutarate + Oxygen <=> Procollagen 5-hydroxy-L-lysine + Succinate + CO2 (R03376, EC 1.14.11.4). Catalysed by procollagen-lysine,2-oxoglutarate 5-dioxygenase 2: PLOD2 (118690210).
  Procollagen 5-hydroxy-L-lysine => 5-(D-Galactosyloxy)-L-lysine-procollagen. UDP-alpha-D-galactose + Procollagen 5-hydroxy-L-lysine <=> UDP + 5-(D-Galactosyloxy)-L-lysine-procollagen (R03380, EC 2.4.1.50). Catalysed by collagen beta-1,O-galactosyltransferase: COLGALT2 (118689741).
  Protein lysine => Protein N6-methyl-L-lysine. Protein lysine + S-Adenosyl-L-methionine <=> Protein N6-methyl-L-lysine + S-Adenosyl-L-homocysteine (R03875, EC 2.1.1.354, 2.1.1.355, 2.1.1.356, 2.1.1.357, 2.1.1.360, 2.1.1.361, 2.1.1.364, 2.1.1.367). Catalysed by [histone H3]-lysine9 N-methyltransferase (ecotropic virus integration site 1 protein): MECOM (118690329); [histone H3]-lysine4 N-trimethyltransferase ASH1L: 118695933; [histone H3]-lysine4 N-trimethyltransferase MLL1: KMT2A (118695699); [histone H3]-lysine4 N-trimethyltransferase MLL3: KMT2C (118684262); [histone H3]-lysine4 N-trimethyltransferase MLL5: KMT2E (118697542); [histone H3]-lysine4 N-trimethyltransferase SETD1: SETD1B (118692976); [histone H3]-lysine36 N-dimethyltransferase NSD2: NSD2 (118686092); [histone H3]-lysine4/36 N-trimethyltransferase SMYD: SMYD3 (118684489), SMYD2 (118685602), SMYD1 (118686580); [histone H3]-lysine79 N-trimethyltransferase: DOT1L (118696905); [histone H3]-lysine27 N-trimethyltransferase EZH2: EZH2 (118684015); [histone H3]-lysine4 N-methyltransferase: SETD7 (118700274); [histone H3]-lysine9 N-trimethyltransferase PRDM2: PRDM2 (118694830); [histone H3]-lysine36 N-dimethyltransferase SETMAR: 118691598; [histone H3]-lysine36 N-dimethyltransferase NSD1: NSD1 (118692119); [histone H3]-lysine27 N-trimethyltransferase EZH1: EZH1 (118696546); [histone H4]-lysine20 N-methyltransferase PRDM6: PRDM6 (118699595); [histone H3]-lysine9 N-methyltransferase: PRDM16 (118695053).
  Protein N6-methyl-L-lysine => Protein N6,N6-dimethyl-L-lysine. S-Adenosyl-L-methionine + Protein N6-methyl-L-lysine <=> S-Adenosyl-L-homocysteine + Protein N6,N6-dimethyl-L-lysine (R04866, EC 2.1.1.354, 2.1.1.355, 2.1.1.356, 2.1.1.357, 2.1.1.360). Catalysed by [histone H3]-lysine4 N-trimethyltransferase ASH1L: 118695933; [histone H3]-lysine4 N-trimethyltransferase MLL1: KMT2A; [histone H3]-lysine4 N-trimethyltransferase MLL3: KMT2C; [histone H3]-lysine4 N-trimethyltransferase MLL5: KMT2E; [histone H3]-lysine4 N-trimethyltransferase SETD1: SETD1B; [histone H3]-lysine36 N-dimethyltransferase NSD2: NSD2; [histone H3]-lysine4/36 N-trimethyltransferase SMYD: SMYD3, SMYD2, SMYD1; [histone H3]-lysine79 N-trimethyltransferase: DOT1L; [histone H3]-lysine27 N-trimethyltransferase EZH2: EZH2; [histone H3]-lysine9 N-trimethyltransferase PRDM2: PRDM2; [histone H3]-lysine36 N-dimethyltransferase SETMAR: 118691598; [histone H3]-lysine36 N-dimethyltransferase NSD1: NSD1; [histone H3]-lysine27 N-trimethyltransferase EZH1: EZH1.
  Protein N6,N6-dimethyl-L-lysine => Protein N6,N6,N6-trimethyl-L-lysine. S-Adenosyl-L-methionine + Protein N6,N6-dimethyl-L-lysine <=> S-Adenosyl-L-homocysteine + Protein N6,N6,N6-trimethyl-L-lysine (R04867, EC 2.1.1.354, 2.1.1.355, 2.1.1.356, 2.1.1.360, 2.1.1.366). Catalysed by [histone H3]-lysine4 N-trimethyltransferase ASH1L: 118695933; [histone H3]-lysine4 N-trimethyltransferase MLL1: KMT2A; [histone H3]-lysine4 N-trimethyltransferase MLL3: KMT2C; [histone H3]-lysine4 N-trimethyltransferase MLL5: KMT2E; [histone H3]-N6,N6-dimethyl-lysine9 N-methyltransferase: SETDB1 (118695936); [histone H3]-lysine4 N-trimethyltransferase SETD1: SETD1B; [histone H3]-lysine36 N-dimethyltransferase NSD2: NSD2; [histone H3]-lysine4/36 N-trimethyltransferase SMYD: SMYD3, SMYD2, SMYD1; [histone H3]-lysine79 N-trimethyltransferase: DOT1L; [histone H3]-lysine27 N-trimethyltransferase EZH2: EZH2; [histone H3]-lysine9 N-trimethyltransferase PRDM2: PRDM2; [histone H3]-lysine36 N-dimethyltransferase NSD1: NSD1; [histone H3]-lysine27 N-trimethyltransferase EZH1: EZH1.
  N6,N6,N6-Trimethyl-L-lysine => (3S)-3-Hydroxy-N6,N6,N6-trimethyl-L-lysine. N6,N6,N6-Trimethyl-L-lysine + 2-Oxoglutarate + Oxygen <=> (3S)-3-Hydroxy-N6,N6,N6-trimethyl-L-lysine + Succinate + CO2 (R03451, EC 1.14.11.8). Catalysed by trimethyllysine dioxygenase: TMLHE (118698828).
  4-Trimethylammoniobutanal => 4-Trimethylammoniobutanoate. 4-Trimethylammoniobutanal + NAD+ + H2O <=> 4-Trimethylammoniobutanoate + NADH + H+ (R03283, EC 1.2.1.3, 1.2.1.47). Catalysed by aldehyde dehydrogenase family 9 member A1: ALDH9A1 (118689377); aldehyde dehydrogenase family 7 member A1: ALDH7A1.

Name of this pathway: Lysine degradation - Molothrus ater (brown-headed cowbird)
KEGG pathway mate00310
Class: Metabolism > Amino acid metabolism

Modules complete in this genome:
  Lysine degradation, lysine => saccharopine => acetoacetyl-CoA (M00032)
